Lipoprotein biosynthesis (diacylglyceryl transfer) in Marininema mesophilum

Class: Protein modification. Proteins placed by automatic annotation (unreviewed entries).

Member: phosphatidylglycerol--prolipoprotein diacylglyceryl transferase (EC 2.5.1.145). Genes: lgt (SAMN05444487_103191, A0A1H2TN22)
  L-cysteinyl-[prolipoprotein] + a 1,2-diacyl-sn-glycero-3-phospho-(1'-sn-glycerol) = an S-1,2-diacyl-sn-glyceryl-L-cysteinyl-[prolipoprotein] + sn-glycerol 1-phosphate + H(+) [RHEA:56712]
